One subsystem of EMBL GEMs Corynebacterium glutamicum ATCC 13032, a genome-scale metabolic model of Corynebacterium glutamicum ATCC 13032: 13 reactions and 16 genes.
The model file names no subsystems; reactions are grouped by the subsystem or pathway that their identifiers have in BiGG, VMH, KEGG or MetaCyc, so a group may be only a fragment of its pathway.

1. 4 hydroxybenzoate NADPHoxygen oxidoreductase  3 hydroxylating, EC 1.14.13.33
   4-Hydroxybenzoate + H+ + NADPH + O2 => H2O + NADP+ + 3,4-Dihydroxybenzoate  (cytosol)
   Genes: NP_600305.1

2. Protocatechuate 3 4 dioxygenase, EC 1.13.11.3
   O2 + 3,4-Dihydroxybenzoate => 2 H+ + Cis,cis-Butadiene-1,2,4-tricarboxylate  (cytosol)
   Genes: NP_601598.1 and NP_601599.1

3. MUCCY kt, EC 5.5.1.2
   H+ + Cis,cis-Butadiene-1,2,4-tricarboxylate => 4-Carboxymuconolactone  (cytosol)
   Genes: NP_601250.2

4. 4CMLCL kt, EC 4.1.1.44
   H+ + 4-Carboxymuconolactone => CO2 + 5-Oxo-4,5-dihydrofuran-2-acetate  (cytosol)
   Genes: NP_601596.1

5. Mucolactone isomerase, EC 5.3.3.4
   Mucolactone <=> 5-Oxo-4,5-dihydrofuran-2-acetate  (cytosol)
   Genes: NP_601601.1

6. 3-oxoadipate enol-lactone hydrolase, EC 3.1.1.24
   H2O + 5-Oxo-4,5-dihydrofuran-2-acetate => H+ + 3-Oxoadipate  (cytosol)
   Genes: NP_601594.1

7. 3-oxoadipate CoA-transferase, EC 2.8.3.6
   Succinyl-CoA + 3-Oxoadipate => 3-Oxoadipyl-CoA + Succinate  (cytosol)

8. Benzoate 1,2-dioxygenase, EC 1.14.12.10
   H+ + NADH + O2 + Benzoate => NAD+ + Cis-1,2-Dihydroxycyclohexa-3,5-diene-1-carboxylate  (cytosol)
   Genes: (NP_601605.1 and NP_601606.1) or (NP_601604.1 and NP_601605.1 and NP_601606.1)

9. 1,2-dihydrodihydroxybenzoate dehydrogenase, EC 1.3.1.25
   NAD+ + Cis-1,2-Dihydroxycyclohexa-3,5-diene-1-carboxylate => CO2 + NADH + Catechol  (cytosol)
   Genes: NP_601607.1

10. Catechol 1,2-dioxygenase;, EC 1.13.11.1
   O2 + Catechol => 2 H+ + Cis,cis-Muconate  (cytosol)
   Genes: NP_601603.1

11. Muconate cycloisomerase, EC 5.5.1.1
   H+ + Cis,cis-Muconate <=> Mucolactone  (cytosol)
   Genes: NP_601602.2

12. Dehydroshikimate dehydratase, EC 4.2.1.118
   3-Dehydroshikimate => H2O + 3,4-Dihydroxybenzoate  (cytosol)
   Genes: NP_599669.1

13. Vanillateoxygen oxidoreductase  demethylating, EC 1.14.13.82
   H+ + NADH + O2 + Vanillate => Formaldehyde + H2O + NAD+ + 3,4-Dihydroxybenzoate  (cytosol)
   Genes: NP_601584.1 and NP_601585.1

Genes: NP_601596.1, NP_600305.1, NP_601605.1, NP_601606.1, NP_601604.1, NP_601607.1, NP_601603.1, NP_599669.1, NP_601602.2, NP_601250.2, NP_601601.1, NP_601594.1, NP_601598.1, NP_601599.1, NP_601584.1, NP_601585.1

Subsystem: Aromatic Compounds Degradation, B Ketoadipate pathway